Gut microbiome atlas model msp_0264: Glycolysis / Gluconeogenesis
Organism: Parabacteroides sp. SN4 (metagenomic species pangenome msp_0264)
21 reactions.
The model file names no subsystems; reactions are grouped by the subsystem or pathway that their identifiers have in BiGG, VMH, KEGG or MetaCyc, so a group may be only a fragment of its pathway.

reaction | equation | compartment | EC | gene rule | PMID
Acetate:CoA ligase (AMP-forming) | ATP + CoA + Acetate + H+ -> PPi + AMP + Acetyl-CoA | cytosol | 6.2.1.1 | - | -
acetyl-CoA:enzyme N6-(dihydrolipoyl)lysine S-acetyltransferase | Acetyl-CoA + Dihydrolipoamide <-> CoA + S-Acetyldihydrolipoamide | cytosol | 2.3.1.12 | - | -
ATP:oxaloacetate carboxy-lyase (transphosphorylating) | ATP + Oxaloacetate + H+ -> ADP + CO2 + Phosphoenolpyruvate | cytosol | 4.1.1.49 | - | -
ATP:pyruvate O2-phosphotransferase | ADP + Phosphoenolpyruvate -> ATP + Pyruvate | cytosol | 2.7.1.40 | - | -
pyruvate:thiamin diphosphate acetaldehydetransferase | Pyruvate + TPP + H+ -> CO2 + 2-Hydroxyethyl-ThPP | cytosol | 1.2.4.1, 2.2.1.6, 4.1.1.1 | - | -
pyruvate:ferredoxin 2-oxidoreductase (CoA-acetylating) | CoA + Pyruvate + 2 Oxidizedferredoxin -> CO2 + Acetyl-CoA + 2 H+ + 2 Reducedferredoxin | cytosol | 1.2.7.1 | - | -
2-Phospho-D-glycerate hydro-lyase | 2-Phospho-D-glycerate <-> H2O + Phosphoenolpyruvate | cytosol | 4.2.1.11 | - | -
Ethanol:NADP+ oxidoreductase | NADP + Ethanol <-> NADPH + H+ + Acetaldehyde | cytosol | 1.1.1.2, 1.1.1.71 | - | -
Ethanol:NAD+ oxidoreductase | NAD + Ethanol <-> NADH + H+ + Acetaldehyde | cytosol | 1.1.1.1, 1.1.1.71 | - | -
alpha-D-Glucose 1-phosphate 1,6-phosphomutase | Glucose-1-phosphate <-> D-glucose-6-phosphate | cytosol | 5.4.2.2, 5.4.2.5 | - | -
alpha-D-Glucose 6-phosphate ketol-isomerase | D-glucose-6-phosphate <-> beta-D-Glucose 6-phosphate | cytosol | 5.1.3.15, 5.3.1.9 | - | -
beta-D-Glucose 6-phosphate ketol-isomerase | beta-D-Glucose 6-phosphate <-> D-fructose-6-phosphate | cytosol | 5.3.1.9 | - | -
D-Glyceraldehyde-3-phosphate ketol-isomerase | Glyceraldehyde3-phosphate <-> Glycerone-phosphate | cytosol | 5.3.1.1 | - | -
D-Glyceraldehyde-3-phosphate:NAD+ oxidoreductase(phosphorylating) | NAD + Phosphate + Glyceraldehyde3-phosphate <-> NADH + 1,3-Bisphospho-D-glycerate | cytosol | 1.2.1.12, 1.2.1.13, 1.2.1.59 | - | -
ATP:3-phospho-D-glycerate 1-phosphotransferase | ADP + 1,3-Bisphospho-D-glycerate -> ATP + H+ + 3-Phosphoglycerate | cytosol | 2.7.2.3 | - | -
2-Phospho-D-glycerate 2,3-phosphomutase | 2-Phospho-D-glycerate <-> 3-Phosphoglycerate | cytosol | 5.4.2.1, 5.4.2.4 | - | -
alpha-D-Glucose 1-epimerase | D-Glucose <-> beta-D-Glucose | cytosol | 5.1.3.3 | - | -
ATP:D-glucose 6-phosphotransferase | ATP + beta-D-Glucose -> ADP + beta-D-Glucose 6-phosphate | cytosol | 2.7.1.1, 2.7.1.2 | - | -
Arbutin 6-phosphate glucohydrolase | H2O + Arbutin-6P -> Quinol + beta-D-Glucose 6-phosphate | cytosol | 3.2.1.86 | - | -
Salicin 6-phosphate glucohydrolase | H2O + Salicin-6P -> beta-D-Glucose 6-phosphate + Saligenin | cytosol | 3.2.1.86 | - | -
Protein-N(pai)-phosphohistidine:sugar N(pai)-phosphotransferase | D-Glucose + H+ + Protein N-pros-phosphohistidine -> D-glucose-6-phosphate + Protein histidine | cytosol | 2.7.1.69 | - | -